Pathway: Sphingolipid metabolism - Boudabousia tangfeifanii
KEGG pathway avu00600
Organism: Boudabousia tangfeifanii (Prokaryotes > Bacteria > Actinomycetota > Boudabousia)
Derived from the reference map by orthology, which does not show that the pathway is active here.
Class: Metabolism > Lipid metabolism

Reactions
  Lactosylceramide => Glucosylceramide. Lactosylceramide + H2O <=> Glucosylceramide + D-Galactose (R03355, EC 3.2.1.23). Catalysed by beta-galactosidase: BK816_04080.
  Gangliotriaosylceramide-II3 sulfate => Lactosylceramide sulfate. Gangliotriaosylceramide-II3 sulfate + H2O <=> Lactosylceramide sulfate + N-Acetyl-D-galactosamine (R12963, EC 3.2.1.52). Catalysed by hexosaminidase: BK816_01550, BK816_06125, BK816_07350.
  GM4 => Galactosylceramide. Galactosylceramide + N-Acetylneuraminate <=> GM4 + H2O (R04018, EC 3.2.1.18). Catalysed by sialidase-1: BK816_02265, BK816_02270, BK816_08405.
  Globoside => alpha-D-Galactosyl-(1->4)-beta-D-galactosyl-(1->4)-beta-D-glucosyl-(1<->1)-ceramide. alpha-D-Galactosyl-(1->4)-beta-D-galactosyl-(1->4)-beta-D-glucosyl-(1<->1)-ceramide + N-Acetyl-D-galactosamine <=> Globoside + H2O (R04184, EC 3.2.1.52). Catalysed by hexosaminidase: BK816_01550, BK816_06125, BK816_07350.
  N-Acetyl-D-galactosaminyl-(N-acetylneuraminyl)-D-galactosyl-D-glucosylceramide => GM3. N-Acetyl-D-galactosaminyl-(N-acetylneuraminyl)-D-galactosyl-D-glucosylceramide + H2O <=> GM3 + N-Acetyl-D-galactosamine (R04586, EC 3.2.1.52). Catalysed by hexosaminidase: BK816_01550, BK816_06125, BK816_07350.
  GM3 => Lactosylceramide. Lactosylceramide + N-Acetylneuraminate <=> GM3 + H2O (R03491, EC 3.2.1.18). Catalysed by sialidase-1: BK816_02265, BK816_02270, BK816_08405.
  GA2 => Lactosylceramide. GA2 + H2O <=> Lactosylceramide + N-Acetyl-D-galactosamine (R03492, EC 3.2.1.52). Catalysed by hexosaminidase: BK816_01550, BK816_06125, BK816_07350.
